Nutrient uptake > sulfur assimilation > sulfate assimilation > (phospho)adenosine phosphosulfate reductase (APR)
Hordeum vulgare, MapMan bin assignment (PLAZA 5.0)

Identifier: 25.2.1.3
Parent bin: Nutrient uptake > sulfur assimilation > sulfate assimilation

Genes assigned to this bin (1):
- Horvu_MOREX_2H01G314900
